Organism: Oryza sativa ssp. indica
Source: MapMan bin assignment (PLAZA 5.0)

Genes assigned to this bin (1):
- OsR498G0713649800.01

MapMan bin: Protein modification > S-nitrosylation > protein-S-nitrosothiol reductase (TRX5)
Identifier: 18.7.2
Parent bin: Protein modification > S-nitrosylation
